Polyunsaturated fatty acid biosynthesis in Leptocoma aspasia

Class: Lipid metabolism. Proteins placed by automatic annotation (unreviewed entries).

Other members. Genes: Fads2 (LEPASP_R09346, A0A7L0V1S5)
